# RSPO1
Organism: Gallus gallus

Receptors in cell-cell communication lists:
1. FZD8 (Frizzled-8 (Fragment)): listed by ConnectomeDB2025; inferred from the human pair; PMID 16543246
2. KREMEN1: listed by ConnectomeDB2025; inferred from the human pair; PMID 17804805
3. LGR4: listed by ConnectomeDB2025; inferred from the human pair; PMID 21693646, 21727895
4. LGR5: listed by ConnectomeDB2025; inferred from the human pair; PMID 21693646, 21727895
5. LGR6: listed by ConnectomeDB2025; inferred from the human pair; PMID 21727895
6. LRP6: listed by ConnectomeDB2025; inferred from the human pair; PMID 16543246, 18400942
7. ZNRF3: listed by ConnectomeDB2025; inferred from the human pair; PMID 24349440